Pathway: Folate transport and metabolism - Rugositalea oryzae
KEGG pathway rhz04981
Organism: Rugositalea oryzae (Prokaryotes > Bacteria > Alphaproteobacteria > Rugositalea)
Projected from a reference pathway through KEGG orthologs, so not all of it need apply to this organism.
Class: Organismal Systems > Digestive system

[Genes]
  RHPLAN_18530: 5-formyltetrahydrofolate cyclo-ligase [K01934; EC 6.3.3.2]
  RHPLAN_27140: 5,10-methenyltetrahydrofolate synthetase [K01934; EC 6.3.3.2]
  RHPLAN_57500: Dihydrofolate reductase [K00287; EC 1.5.1.3]
  RHPLAN_37490: Serine hydroxymethyltransferase [K00600; EC 2.1.2.1]
  RHPLAN_57510: thymidylate synthase [K00560; EC 2.1.1.45]
  RHPLAN_24140: B12-dependent homocysteine-N5-methyltetrahydrofolate transmethylase [K00548; EC 2.1.1.13]
